UTP and CTP dephosphorylation I

Organism: Glycine max
Source: SoyCyc table of 20230103 (computationally predicted pathway/genome database)

Identifier: PWY-7185
Synonyms: pyrimidine nucleotides dephosphorylation
Pathway class: UTP and CTP Dephosphorylation
Linked pathways: UTP -> superpathway of pyrimidine ribonucleotides de novo biosynthesis
Evidence in the reference record: computational

Summary (from the reference record of this pathway):
General Background The de novo pathway of pyrimidine nucleotide synthesis produces only the uridine ribonucleotide UMP. All other ribo- and deoxyribonucleotides have to be derived from that nucleotide. Neither UMP nor UDP can be directly converted to CMP or CDP, respectively. The only uridine-based nucleotide that can be converted to a cytidine-based nucleotide is the triphosphate form UTP. Thus the conversion of uridine-based nucleotides to cytidine-based nucleotides involves the phosphorylation of the de novo-synthesized UMP to UTP and its conversion to CTP (see UTP and CTP de novo biosynthesis). Since the mono- and diphosphate forms are essential for protein and lipid glycosylation reactions (for example, in compounds such as CDP-glycerol and CMP-3-deoxy-β-D-manno-octulosonate), nucleotide triphosphates need to be dephosphorylated to the mono- and diphosphate forms. There are many enzymes that catalyze phosphorylation, dephosphorylation, and amination of pyrimidine nucleotides, and these enzymes are often restricted to specific taxonomic groups. Thus, several pathway variants exist in MetaCyc to describe these transformations. About This Pathway This pathway is predicted to occur only in eukaryotes and thermophilic bacteria and archaea, since one of its key enzymes, EC 3.6.1.15, nucleoside-triphosphatase, is not present in mesophilic bacteria (note that in this pathway display, the reactions of this enzyme are actually labeled as [EC 3.6.1.5]). This enzyme removes the terminal phosphate group from nucleoside triphosphates, generating the corresponding diphophates. Even though the enzymes EC 6.3.4.2, CTP synthase (glutamine hydrolysing), CTP synthase, and EC 3.1.3.5, 5′-nucleotidase, 5′-nucleotidase, have not been studied in plants at this time, they are predicted to function in them [PMID 16669783].

Reaction steps:
1. 2 H2O + UTP => 2 H+ + 2 phosphate + UMP (EC 3.6.1.5; RXN-12199)
   enzyme: apyrase, encoded by Glyma.19G108500, Glyma.13G029700, Glyma.11G089700, Glyma.01G047100, Glyma.01G154700, Glyma.02G107700, Glyma.02G069900, Glyma.20G057700, Glyma.16G043400, Glyma.16G077100, Glyma.16G043300, Glyma.16G110400, Glyma.16G043700, Glyma.16G043500, Glyma.16G151400
2. UMP + H2O => uridine + phosphate (EC 3.1.3.5; RXN-14025)
   enzyme: 5'-nucleotidase, encoded by Glyma.06G031900, Glyma.14G136600, Glyma.14G074800, Glyma.13G119100, Glyma.09G064600, Glyma.11G005100, Glyma.07G008700, Glyma.15G025600, Glyma.15G187000, Glyma.01G238400, Glyma.01G046200, Glyma.10G195001, Glyma.08G191700, Glyma.20G195000, Glyma.17G069800, Glyma.17G041100, Glyma.17G250700, Glyma.04G031800
3. 2 H2O + CTP => 2 H+ + 2 phosphate + CMP (EC 3.6.1.5; RXN-12200)
   enzyme: apyrase, encoded by Glyma.19G108500, Glyma.13G029700, Glyma.11G089700, Glyma.01G047100, Glyma.01G154700, Glyma.02G107700, Glyma.02G069900, Glyma.20G057700, Glyma.16G043400, Glyma.16G077100, Glyma.16G043300, Glyma.16G110400, Glyma.16G043700, Glyma.16G043500, Glyma.16G151400
4. CMP + H2O => cytidine + phosphate (EC 3.1.3.91, 3.1.3.5; RXN-14026)
   enzyme: 7-methylguanosine nucleotidase, encoded by Glyma.06G031900, Glyma.14G136600, Glyma.14G074800, Glyma.13G119100, Glyma.09G064600, Glyma.11G005100, Glyma.07G008700, Glyma.15G025600, Glyma.15G187000, Glyma.01G238400, Glyma.01G046200, Glyma.08G191700, Glyma.17G069800, Glyma.17G041100, Glyma.17G250700, Glyma.04G031800
   enzyme: CMP phosphatase, encoded by Glyma.10G195001, Glyma.20G195000
5. ATP + UTP + L-glutamine + H2O => 2 H+ + ADP + phosphate + CTP + L-glutamate (EC 6.3.4.2; CTPSYN-RXN)
   enzyme: CTP synthetase, encoded by Glyma.03G039318, Glyma.15G217500, Glyma.15G266600, Glyma.08G232600, Glyma.08G264800, Glyma.08G161000, Glyma.10G014900, Glyma.02G014200, Glyma.16G096500

Genes (42): Glyma.19G108500, Glyma.13G029700, Glyma.11G089700, Glyma.01G047100, Glyma.01G154700, Glyma.02G107700, Glyma.02G069900, Glyma.20G057700, Glyma.16G043400, Glyma.16G077100, Glyma.16G043300, Glyma.16G110400, Glyma.16G043700, Glyma.16G043500, Glyma.16G151400, Glyma.06G031900, Glyma.14G136600, Glyma.14G074800, Glyma.13G119100, Glyma.09G064600, Glyma.11G005100, Glyma.07G008700, Glyma.15G025600, Glyma.15G187000, Glyma.01G238400, Glyma.01G046200, Glyma.10G195001, Glyma.08G191700, Glyma.20G195000, Glyma.17G069800, Glyma.17G041100, Glyma.17G250700, Glyma.04G031800, Glyma.03G039318, Glyma.15G217500, Glyma.15G266600, Glyma.08G232600, Glyma.08G264800, Glyma.08G161000, Glyma.10G014900, Glyma.02G014200, Glyma.16G096500
